Organism: Aspergillus homomorphus CBS 101889. Proteins placed by automatic annotation (unreviewed entries).

Other members. Genes: BO97DRAFT_409493 (A0A395HFP2), BO97DRAFT_376690 (A0A395HKP1)

Pathway: selenocysteinyl-tRNA(Sec) biosynthesis (aminoacyl-trna biosynthesis) in Aspergillus homomorphus CBS 101889.
